cokagem C.okamuranus carotenoid curated: NAD salvage pathway III (to nicotinamide riboside)
Organism: Cladosiphon okamuranus
3 reactions and 32 genes.

reaction | equation | compartment | EC | gene rule | PMID
NADPYROPHOSPHAT-RXN: NAD+ diphosphatase | NAD+ + H2O → AMP + β-nicotinamide D-ribonucleotide + 2 H+ | cytosol | - | g7105.t1 | -
RXN-5841: β-nicotinamide D-ribonucleotide phosphohydrolase | H2O + β-nicotinamide D-ribonucleotide → 1-(β-D ribofuranosyl)nicotinamide + phosphate | cytosol | - | (g8392.t1) or (g7123.t1) or (g16594.t1) or (g15565.t1) or (g8068.t1) or (g3955.t1) or (g17078.t1) | -
RXN-5822: acid phosphatase | NADP+ + H2O → NAD+ + phosphate | cytosol | - | (g13187.t1) or (g3910.t1) or (g10413.t3) or (g10413.t2) or (g10413.t1) or (g14396.t1) or (g18938.t1) or (g6094.t1) or (g7137.t1) or (g9746.t1) or (g12367.t1) or (g6029.t1) or (g6909.t1) or (g6909.t2) or (g9902.t2) or (g9902.t1) or (g4117.t1) or (g4117.t2) or (g16076.t1) or (g6452.t1) or (g10196.t1) or (g8359.t1) or (g8357.t1) or (g12564.t1) | -